Proteasomal Pup-dependent pathway in Pseudarthrobacter sulfonivorans

Class: Protein degradation. Proteins placed by automatic annotation (unreviewed entries).

Other members. Genes: pup (AU252_21610, A0A0U2XK36), prcB (AU252_21605, A0A0U3GWC6), pafA (AU252_21595, A0A0U3QSP3), prcA (AU252_21600, A0A0U3QUT0)
